Organism: Micromonas commoda
Source: MapMan bin assignment (PLAZA 5.0)

Small subunit (1):
MCO01G289

Large subunit (1):
MCO01G112

MapMan bin: RNA biosynthesis > RNA polymerase III-dependent transcription > TFIIIf transcription factor heterodimer
Identifier: 15.4.6
Parent bin: RNA biosynthesis > RNA polymerase III-dependent transcription
Child terms with annotated genes: RNA biosynthesis > RNA polymerase III-dependent transcription > TFIIIf transcription factor heterodimer > small subunit (1); RNA biosynthesis > RNA polymerase III-dependent transcription > TFIIIf transcription factor heterodimer > large subunit (1)
